Pathway: Glutathione metabolism - Kwoniella shandongensis
KEGG pathway ksn00480
Organism: Kwoniella shandongensis (Eukaryotes > Fungi > Basidiomycetes > Tremellomycetes)
The steps and any description are KEGG's general ones. This genome's genes are matched to them by orthology.
Only part of this genome's gene assignments is listed here.
Class: Metabolism > Metabolism of other amino acids

Glutathione biosynthesis, glutamate => glutathione (module M00118, partly present):
(1) L-Glutamate => gamma-L-Glutamyl-L-cysteine. ATP + L-Glutamate + L-Cysteine <=> ADP + Orthophosphate + gamma-L-Glutamyl-L-cysteine (R00894, EC 6.3.2.2). Catalysed by glutamate---cysteine ligase catalytic subunit: CI109_103230 (43585721).
(2) gamma-L-Glutamyl-L-cysteine => Glutathione. ATP + gamma-L-Glutamyl-L-cysteine + Glycine <=> ADP + Orthophosphate + Glutathione (R00497, EC 6.3.2.3). Catalysed by glutathione synthase: CI109_104472 (43592118).

Further reactions:
5-Oxoproline => L-Glutamate. ATP + 5-Oxoproline + 2 H2O <=> ADP + Orthophosphate + L-Glutamate (R00251, EC 3.5.2.9). Catalysed by 5-oxoprolinase (ATP-hydrolysing): CI109_107149 (43587732), CI109_100696 (43588681), CI109_102165 (43588974).
NADPH + Glutathione disulfide => NADP+ + Glutathione. 2 Glutathione + NADP+ <=> Glutathione disulfide + NADPH + H+ (R00115, EC 1.8.1.7). Catalysed by glutathione reductase (NADPH): CI109_104621 (43590084).
Glutathione => Cys-Gly + L-Glutamate. Glutathione + H2O <=> Cys-Gly + L-Glutamate (R00494, EC 3.4.19.13). Catalysed by gamma-glutamyltranspeptidase / glutathione hydrolase: CI109_107152 (43587735), CI109_102365 (43588615), CI109_104327 (43589575); gamma-glutamyltranspeptidase / glutathione hydrolase / leukotriene-C4 hydrolase: CI109_106555 (43588037).
Cys-Gly => Glycine + L-Cysteine. Cys-Gly + H2O <=> L-Cysteine + Glycine (R00899, EC 3.4.13.-). Catalysed by Cys-Gly metallodipeptidase DUG1: CI109_101748 (43586431).
Glutathione + L-Amino acid => (5-L-Glutamyl)-L-amino acid + Cys-Gly. Glutathione + L-Amino acid <=> Cys-Gly + (5-L-Glutamyl)-L-amino acid (R01262, EC 2.3.2.2). Catalysed by gamma-glutamyltranspeptidase / glutathione hydrolase: CI109_107152, CI109_102365, CI109_104327; gamma-glutamyltranspeptidase / glutathione hydrolase / leukotriene-C4 hydrolase: CI109_106555.
R-S-Glutathione => R-S-Cysteinylglycine + L-Glutamate. R-S-Glutathione + H2O <=> R-S-Cysteinylglycine + L-Glutamate (R03916, EC 2.3.2.2). Catalysed by gamma-glutamyltranspeptidase / glutathione hydrolase: CI109_107152, CI109_102365, CI109_104327; gamma-glutamyltranspeptidase / glutathione hydrolase / leukotriene-C4 hydrolase: CI109_106555.
R-S-Cysteinylglycine => S-Substituted L-cysteine + Glycine. R-S-Cysteinylglycine + H2O <=> S-Substituted L-cysteine + Glycine (R04951, EC 3.4.13.-). Catalysed by Cys-Gly metallodipeptidase DUG1: CI109_101748.
Glutathione <=> Cys-Gly + 5-Oxoproline (R11861, EC 4.3.2.7). Catalysed by glutathione-specific gamma-glutamylcyclotransferase: CI109_101344 (43590572).
Glutathione => Glutathione disulfide. 2 Glutathione + ROOH <=> Glutathione disulfide + H2O + ROH (R12578, EC 1.11.1.27). Catalysed by glutaredoxin/glutathione-dependent peroxiredoxin: CI109_107032 (43592733).
Tryparedoxin => Tryparedoxin disulfide. 2'-Deoxyribonucleoside diphosphate + Tryparedoxin disulfide + H2O <=> Ribonucleoside diphosphate + Tryparedoxin (R08363, EC 1.17.4.1). Catalysed by ribonucleoside-diphosphate reductase subunit M1: CI109_103558 (43589837); ribonucleoside-diphosphate reductase subunit M2: CI109_106803 (43586241), CI109_104474 (43592116).
Trypanothione => Trypanothione disulfide. 2'-Deoxyribonucleoside diphosphate + Trypanothione disulfide + H2O <=> Ribonucleoside diphosphate + Trypanothione (R08364, EC 1.17.4.1). Catalysed by ribonucleoside-diphosphate reductase subunit M1: CI109_103558; ribonucleoside-diphosphate reductase subunit M2: CI109_106803, CI109_104474.
NADP+ => NADPH. Isocitrate + NADP+ <=> 2-Oxoglutarate + CO2 + NADPH + H+ (R00267, EC 1.1.1.42). Catalysed by isocitrate dehydrogenase: CI109_100499 (43586958).
NADP+ => NADPH. 6-Phospho-D-gluconate + NADP+ <=> D-Ribulose 5-phosphate + CO2 + NADPH + H+ (R01528, EC 1.1.1.44). Catalysed by 6-phosphogluconate dehydrogenase: CI109_106959 (43586088), CI109_102177 (43588962).
L-Ornithine => Putrescine. L-Ornithine <=> Putrescine + CO2 (R00670, EC 4.1.1.17). Catalysed by ornithine decarboxylase: CI109_102383 (43588595).
Putrescine => Spermidine. S-Adenosylmethioninamine + Putrescine <=> 5'-Methylthioadenosine + Spermidine (R01920, EC 2.5.1.16). Catalysed by spermidine synthase / saccharopine dehydrogenase (NADP+, L-glutamate-forming): CI109_103729 (43585877).
Cadaverine => Aminopropylcadaverine. S-Adenosylmethioninamine + Cadaverine <=> 5'-Methylthioadenosine + Aminopropylcadaverine (R08359, EC 2.5.1.16). Catalysed by spermidine synthase / saccharopine dehydrogenase (NADP+, L-glutamate-forming): CI109_103729.
